Gluconeogenesis in Lapidilactobacillus dextrinicus DSM 20335

Class: Carbohydrate biosynthesis. Proteins placed by automatic annotation (unreviewed entries).

Member: glucose-6-phosphate isomerase (EC 5.3.1.9). Genes: pgi (FC84_GL001629, A0A0R2BJP4)
  alpha-D-glucose 6-phosphate = beta-D-fructose 6-phosphate [RHEA:11816]
Member: triose-phosphate isomerase (EC 5.3.1.1). Genes: tpiA (FC84_GL001277, A0A0R2BF02)
  D-glyceraldehyde 3-phosphate = dihydroxyacetone phosphate [RHEA:18585]
Member: L-serine ammonia-lyase (EC 4.3.1.17). Genes: FC84_GL000178 (A0A0R2BHI8)
  L-serine = pyruvate + NH4(+) [RHEA:19169]
